A KEGG organism pathway
Organism: Truepera radiovictrix (Prokaryotes > Bacteria > Deinococcota > Truepera)
Genes are placed on KEGG's reference pathway by orthology. The organism may not use every step.

Genes
Trad_0469: Alpha-mannosidase [K01191; EC 3.2.1.24]

The pathway described above: Other glycan degradation - Truepera radiovictrix
KEGG pathway tra00511
Class: Metabolism > Glycan biosynthesis and metabolism
